L-serine biosynthesis in Dipodomys ordii

Class: Amino-acid biosynthesis. Proteins placed by automatic annotation (unreviewed entries).

Sub-pathway: L-serine from 3-phospho-D-glycerate
Step 1 of 3: phosphoglycerate dehydrogenase (EC 1.1.1.95). Genes: Phgdh (A0A1S3FAZ3)
  (2R)-3-phosphoglycerate + NAD(+) = 3-phosphooxypyruvate + NADH + H(+) [RHEA:12641]
Step 2 of 3: phosphoserine transaminase (EC 2.6.1.52). Genes: Psat1 (A0A1S3FCZ4)
  O-phospho-L-serine + 2-oxoglutarate = 3-phosphooxypyruvate + L-glutamate [RHEA:14329]
Step 3 of 3: phosphoserine phosphatase (EC 3.1.3.3). Genes: Psph (A0A1S3GIU8)
  O-phospho-D-serine + H2O = D-serine + phosphate [RHEA:24873]
  O-phospho-L-serine + H2O = L-serine + phosphate [RHEA:21208]
